D-alanine biosynthesis in Oleiagrimonas citrea

Class: Amino-acid biosynthesis. Proteins placed by automatic annotation (unreviewed entries).

Sub-pathway: D-alanine from L-alanine
Step 1 of 1: alanine racemase (EC 5.1.1.1). Genes: alr (HF690_08200, A0A846ZNA9)
  L-alanine = D-alanine [RHEA:20249]
